# RNA biosynthesis > organelle machinery > transcriptional regulation > transcription factor (mTERF)

Organism: Panicum hallii
Source: MapMan bin assignment (PLAZA 5.0)

Genes assigned to this bin (38):
Pahal.2G448550, Pahal.2G240000, Pahal.1G397200, Pahal.4G262300, Pahal.9G017500, Pahal.2G305800, Pahal.3G286300, Pahal.4G259300, Pahal.1G403400, Pahal.4G244600, Pahal.6G264500, Pahal.2G366000, Pahal.4G262200, Pahal.6G268800, Pahal.1G397600, Pahal.2G427400, Pahal.1G280000, Pahal.3G279500, Pahal.5G087700, Pahal.4G261700, Pahal.1G295800, Pahal.3G286100, Pahal.3G284100, Pahal.9G061300, Pahal.9G457900,
Pahal.3G433000, Pahal.4G259800, Pahal.1G397100, Pahal.1G397500, Pahal.7G307800, Pahal.2G021500, Pahal.3G286000, Pahal.1G423600, Pahal.4G261600, Pahal.1G397300, Pahal.2G375300, Pahal.6G175300, Pahal.4G261500

Identifier: 15.6.2.2
Parent bin: RNA biosynthesis > organelle machinery > transcriptional regulation
